EMBL GEMs Vibrio gazogenes ATCC 43942: Fatty Acid Metabolism
Organism: Vibrio gazogenes ATCC 43942
6 reactions and 4 genes.
The model file names no subsystems; reactions are grouped by the subsystem or pathway that their identifiers have in BiGG, VMH, KEGG or MetaCyc, so a group may be only a fragment of its pathway.

1. Fatty acid oxidation (tetradecanoate) (FAO1)
   ATP + 7 CoA + 6 FAD + 6 H2O + 6 NAD+ + Tetradecanoate (n-C14:0) => 7 Acetyl-CoA + AMP + 6 FADH2 + 6 H+ + 6 NADH + Diphosphate  (cytosol)
   Genes: WP_021021398.1 and WP_088133431.1 and WP_088133865.1 and WP_088134392.1

2. Fatty acid oxidation (n-C16:0) (FAO2)
   ATP + 8 CoA + 7 FAD + 7 H2O + Hexadecanoate (n-C16:0) + 7 NAD+ => 8 Acetyl-CoA + AMP + 7 FADH2 + 7 H+ + 7 NADH + Diphosphate  (cytosol)
   Genes: WP_021021398.1 and WP_088133431.1 and WP_088133865.1 and WP_088134392.1

3. Fatty acid oxidation (octadecanoate) (FAO3)
   ATP + 9 CoA + 8 FAD + 8 H2O + 8 NAD+ + Octadecanoate (n-C18:0) => 9 Acetyl-CoA + AMP + 8 FADH2 + 8 H+ + 8 NADH + Diphosphate  (cytosol)
   Genes: WP_021021398.1 and WP_088133431.1 and WP_088133865.1 and WP_088134392.1

4. Fatty acid synthase  n C120 (FAS120), EC 2.3.1.85
   Decanoate (n-C10:0) + 3 H+ + Malonyl-CoA + 2 NADPH => CO2 + CoA + Dodecanoate (n-C12:0) + H2O + 2 NADP+  (cytosol)

5. FAS200
   3 H+ + Malonyl-CoA + 2 NADPH + Octadecanoate (n-C18:0) => CO2 + CoA + H2O + 2 NADP+ + Arachidic acid  (cytosol)

6. PLCD
   H2O + Phosphatidyl 1D myo inositol => 1,2-Diacyl-sn-glycerol (dihexadecanoyl, n-C16:0) + H+ + 1D-myo-Inositol 1-phosphate  (cytosol)

Genes: WP_021021398.1, WP_088133431.1, WP_088133865.1, WP_088134392.1